Galactose metabolism in Penicillium rubens Wisconsin 54-1255

Class: Carbohydrate metabolism. Proteins placed by automatic annotation (unreviewed entries).

Member: UDP-glucose--hexose-1-phosphate uridylyltransferase (EC 2.7.7.12). Genes: Pc15g00140 (B6H6G1)
  alpha-D-galactose 1-phosphate + UDP-alpha-D-glucose = alpha-D-glucose 1-phosphate + UDP-alpha-D-galactose [RHEA:13989]
Member: UDP-glucose 4-epimerase (EC 5.1.3.2). Genes: Pc21g10370 (B6HII4)
  UDP-alpha-D-glucose = UDP-alpha-D-galactose [RHEA:22168]
